# Ehlers-Danlos syndrome musculocontractural type 2

Organism: Mus musculus
Source: Rat Genome Database disease ontology annotations
Evidence codes: ISO sequence orthology

An Ehlers-Danlos syndrome that is characterized by progressive multisystem fragility-related manifestations, including joint dislocations and deformities; skin hyperextensibility, bruisability, and fragility, with recurrent large subcutaneous hematomas; cardiac valvular, respiratory, gastrointestinal, and ophthalmologic complications; and myopathy, featuring muscle hypoplasia, muscle weakness, and an abnormal muscle fiber pattern in histology in adulthood, resulting in gross motor developmental delay and that has material basis in homozygous mutation in the DSE gene on chromosome 6q22.

Genes annotated directly (1):
- Dse (dermatan sulfate epimerase): ISO from OMIM; ISO from ClinVar PMID:16199547

Identifier: DOID:0080737
Synonyms: DSE-RELATED CONDITION; EDSMC2
Parent terms: is a autosomal recessive disease; is a arthrogryposis multiplex congenita; is a clubfoot; is a Ehlers-Danlos syndrome; is a Adducted Thumbs Syndrome
